Organism: Lachnospira multipara. Proteins placed by automatic annotation (unreviewed entries).

Sub-pathway: 4-methyl-5-(2-phosphoethyl)-thiazole from 5-(2-hydroxyethyl)-4-methylthiazole
Step 1 of 1: hydroxyethylthiazole kinase (EC 2.7.1.50). Genes: thiM (SAMN05216537_104135, A0A1H5TES8)
  5-(2-hydroxyethyl)-4-methylthiazole + ATP = 4-methyl-5-(2-phosphooxyethyl)-thiazole + ADP + H(+) [RHEA:24212]

Sub-pathway: thiamine phosphate from 4-amino-2-methyl-5-diphosphomethylpyrimidine and 4-methyl-5-(2-phosphoethyl)-thiazole
Step 1 of 1: thiamine phosphate synthase (EC 2.5.1.3). Genes: thiE (SAMN05216537_104136, A0A1H5TEM0)
  2-[(2R,5Z)-2-carboxy-4-methylthiazol-5(2H)-ylidene]ethyl phosphate + 4-amino-2-methyl-5-(diphosphooxymethyl)pyrimidine + 2 H(+) = thiamine phosphate + CO2 + diphosphate [RHEA:47844]
  2-(2-carboxy-4-methylthiazol-5-yl)ethyl phosphate + 4-amino-2-methyl-5-(diphosphooxymethyl)pyrimidine + 2 H(+) = thiamine phosphate + CO2 + diphosphate [RHEA:47848]
  4-methyl-5-(2-phosphooxyethyl)-thiazole + 4-amino-2-methyl-5-(diphosphooxymethyl)pyrimidine + H(+) = thiamine phosphate + diphosphate [RHEA:22328]

Not placed at a step:
Member: tRNA uracil 4-sulfurtransferase (EC 2.8.1.4). Genes: thiI (SAMN05216537_101244, A0A1H5RT32)
  [ThiI sulfur-carrier protein]-S-sulfanyl-L-cysteine + a uridine in tRNA + 2 reduced [2Fe-2S]-[ferredoxin] + ATP + H(+) = [ThiI sulfur-carrier protein]-L-cysteine + a 4-thiouridine in tRNA + 2 oxidized [2Fe-2S]-[ferredoxin] + AMP + diphosphate [RHEA:24176]
  [ThiS sulfur-carrier protein]-C-terminal Gly-Gly-AMP + S-sulfanyl-L-cysteinyl-[cysteine desulfurase] + AH2 = [ThiS sulfur-carrier protein]-C-terminal-Gly-aminoethanethioate + L-cysteinyl-[cysteine desulfurase] + A + AMP + 2 H(+) [RHEA:43340]
Member: phosphomethylpyrimidine synthase (EC 4.1.99.17). Genes: thiC (SAMN05216537_10985, A0A1H5V2D4)
  5-amino-1-(5-phospho-beta-D-ribosyl)imidazole + S-adenosyl-L-methionine = 4-amino-2-methyl-5-(phosphooxymethyl)pyrimidine + CO + 5'-deoxyadenosine + formate + L-methionine + 3 H(+) [RHEA:24840]
Member: thiazole synthase (EC 2.8.1.10). Genes: thiG (SAMN05216537_102115, A0A1H5S8D5)
  [ThiS sulfur-carrier protein]-C-terminal-Gly-aminoethanethioate + 2-iminoacetate + 1-deoxy-D-xylulose 5-phosphate = [ThiS sulfur-carrier protein]-C-terminal Gly-Gly + 2-[(2R,5Z)-2-carboxy-4-methylthiazol-5(2H)-ylidene]ethyl phosphate + 2 H2O + H(+) [RHEA:26297]

Pathway: thiamine diphosphate biosynthesis (cofactor biosynthesis) in Lachnospira multipara.
